Carbohydrate-active enzymes of one genome, by CAZy family (locus or protein name [GenBank protein]).
Glycoside Hydrolases (GH) in 21 proteins; GlycosylTransferases (GT) in 33 proteins; Carbohydrate Esterases (CE) in 2 proteins; Carbohydrate-Binding Modules (CBM) in 7 proteins

GH1 (2): NCTC12284_01022 (BglA) [VEJ54429.1]; NCTC12284_02740 (BglH) [VEJ56395.1]
GH3 (2): NCTC12284_01470 (NagZ) [VEJ55060.1]; NCTC12284_01699 (BglB) [VEJ55392.1]
GH19 (1): NCTC12284_02551 [VEJ56216.1]
GH20 (1): NCTC12284_00871 (ChB) [VEJ54245.1]
GH23 (3): NCTC12284_00714 (SlT) [VEJ53966.1]; NCTC12284_02661 (MltF) [VEJ56322.1]; NCTC12284_00529 (EmtA) [VEJ53609.1]
GH23+CBM50+CBM50 (1): NCTC12284_02443 (MltD) [VEJ56123.1]
GH24 (1): NCTC12284_00896 [VEJ54276.1]
GH25 (1): NCTC12284_00401 (AcM) [VEJ53388.1]
GH31 (1): NCTC12284_00479 (YicI) [VEJ53533.1]
GH77 (1): NCTC12284_01397 (MalQ) [VEJ54922.1]
GH102 (1): NCTC12284_02762 (MltA) [VEJ56415.1]
GH103 (2): NCTC12284_01637 (Mltb_2) [VEJ55332.1]; NCTC12284_01020 (Mltb_1) [VEJ54427.1]
GHnc (2): NCTC12284_00595 [VEJ53731.1]; NCTC12284_01691 (YceG) [VEJ55384.1]
GT2 (5): NCTC12284_03325 [VEJ56939.1]; NCTC12284_03102 (ArnC) [VEJ56739.1]; NCTC12284_03545 [VEJ57140.1]; NCTC12284_03314 [VEJ56928.1]; NCTC12284_02504 [VEJ56169.1]
GT4 (7): NCTC12284_03323 (PimB) [VEJ56937.1]; NCTC12284_02500 [VEJ56165.1]; NCTC12284_03322 (Rfag_2) [VEJ56936.1]; NCTC12284_03319 (MfpsA) [VEJ56933.1]; NCTC12284_02501 (CotsA) [VEJ56166.1]; NCTC12284_03318 (Rfag_1) [VEJ56932.1]; NCTC12284_03186 [VEJ56817.1]
GT5 (1): NCTC12284_01399 (GlgA) [VEJ54926.1]
GT9 (4): NCTC12284_01414 [VEJ54956.1]; NCTC12284_01333 (RfaQ) [VEJ54827.1]; NCTC12284_03317 (RfaC) [VEJ56931.1]; NCTC12284_03316 (RfaF) [VEJ56930.1]
GT14 (1): NCTC12284_01791 [VEJ55480.1]
GT19 (1): NCTC12284_02715 (LpxB) [VEJ56371.1]
GT26 (1): NCTC12284_03444 (TagA) [VEJ57045.1]
GT28 (1): NCTC12284_00844 (MurG) [VEJ54212.1]
GT30 (1): NCTC12284_03324 (WaaA) [VEJ56938.1]
GT35 (1): NCTC12284_01398 (MalP) [VEJ54924.1]
GT51 (4): NCTC12284_02961 (PbpD) [VEJ56605.1]; NCTC12284_02633 (PonA) [VEJ56296.1]; NCTC12284_00198 (MrcA) [VEJ53014.1]; NCTC12284_02584 (MrcB) [VEJ56247.1]
GT56 (1): NCTC12284_03446 (WecF) [VEJ57047.1]
GT83 (1): NCTC12284_03099 (ArnT) [VEJ56736.1]
GT119 (2): NCTC12284_00843 (FtsW) [VEJ54210.1]; NCTC12284_01263 (MrdB) [VEJ54715.1]
GT120 (1): NCTC12284_03445 [VEJ57046.1]
GT121 (1): NCTC12284_03320 (RfaL) [VEJ56934.1]
CE9 (1): NCTC12284_01293 (NagA) [VEJ54757.1]
CE11 (1): NCTC12284_00850 (LpxC) [VEJ54219.1]
CBM48+GH13 (2): NCTC12284_01401 (GlgX) [VEJ54930.1]; NCTC12284_01402 (GlgB) [VEJ54932.1]
CBM50 (3): NCTC12284_00031 (YgaU) [VEJ52732.1]; NCTC12284_01879 (LytM) [VEJ55568.1]; NCTC12284_00984 (Nlpd_2) [VEJ54383.1]
CBM50+CBM50 (1): NCTC12284_00346 (AmiB) [VEJ53290.1]

This is Pragia fontium NCTC12284.